Tricarboxylic acid cycle in Candidatus Nitrosotenuis cloacae

Class: Carbohydrate metabolism. Proteins placed by automatic annotation (unreviewed entries).

Sub-pathway: isocitrate from oxaloacetate
Step 1 of 2: citrate synthase (unknown stereospecificity) (EC 2.3.3.16); citrate (Si)-synthase (EC 2.3.3.1). Genes: SU86_000635 (A0A3G1AZ23)
  oxaloacetate + acetyl-CoA + H2O = citrate + CoA + H(+) [RHEA:16845]

Sub-pathway: succinate from succinyl-CoA (ligase route)
Step 1 of 1: succinate--CoA ligase (ADP-forming) (EC 6.2.1.5); succinate--CoA ligase (GDP-forming) (EC 6.2.1.4). Genes: sucD (SU86_000380, A0A3G1B322)
  succinate + ATP + CoA = succinyl-CoA + ADP + phosphate [RHEA:17661]
  GTP + succinate + CoA = succinyl-CoA + GDP + phosphate [RHEA:22120]
